# Pentose phosphate pathway - Oncorhynchus keta (chum salmon)
KEGG pathway oke00030
Organism: Oncorhynchus keta (chum salmon) (Eukaryotes > Animals > Fishes > other Teleostei)
Projected from a reference pathway through KEGG orthologs, so not all of it need apply to this organism.
Class: Metabolism > Carbohydrate metabolism

The pentose phosphate pathway is a process of glucose turnover that produces NADPH as reducing equivalents and pentoses as essential parts of nucleotides. There are two different phases in the pathway. One is irreversible oxidative phase in which glucose-6P is converted to ribulose-5P by oxidative decarboxylation, and NADPH is generated. The other is reversible non-oxidative phase in which phosphorylated sugars are interconverted to generate xylulose-5P, ribulose-5P, and ribose-5P. Phosphoribosyl pyrophosphate (PRPP) formed from ribose-5P is an activated compound used in the biosynthesis of histidine and purine/pyrimidine nucleotides. This pathway map also shows the Entner-Doudoroff pathway where 6-P-gluconate is dehydrated and then cleaved into pyruvate and glyceraldehyde-3P.

Pentose phosphate pathway (Pentose phosphate cycle) (module M00004, complete in this genome)
1) beta-D-Glucose 6-phosphate => D-Glucono-1,5-lactone 6-phosphate. beta-D-Glucose 6-phosphate + NADP+ <=> D-Glucono-1,5-lactone 6-phosphate + NADPH + H+ (R02736, EC 1.1.1.363, 1.1.1.49). Catalysed by glucose-6-phosphate 1-dehydrogenase: 118359670, 118360657, 118361363; hexose-6-phosphate dehydrogenase: 118388282, 118400000. Alternatively: beta-D-Glucose 6-phosphate + NAD+ <=> D-Glucono-1,5-lactone 6-phosphate + NADH + H+ (R10907, EC 1.1.1.363). Catalysed by glucose-6-phosphate 1-dehydrogenase: 118359670, 118360657, 118361363.
2) D-Glucono-1,5-lactone 6-phosphate => 6-Phospho-D-gluconate. D-Glucono-1,5-lactone 6-phosphate + H2O <=> 6-Phospho-D-gluconate (R02035, EC 3.1.1.31). Catalysed by 6-phosphogluconolactonase: 118384357; hexose-6-phosphate dehydrogenase: 118388282, 118400000.
3) 6-Phospho-D-gluconate => D-Ribulose 5-phosphate. 6-Phospho-D-gluconate + NADP+ <=> D-Ribulose 5-phosphate + CO2 + NADPH + H+ (R01528, EC 1.1.1.44). Catalysed by 6-phosphogluconate dehydrogenase: pgd (118360992). Alternatively: 6-Phospho-D-gluconate + NAD+ <=> D-Ribulose 5-phosphate + CO2 + NADH + H+ (R10221, EC 1.1.1.343). Catalysed by 6-phosphogluconate dehydrogenase: pgd.
4) D-Ribulose 5-phosphate <=> D-Xylulose 5-phosphate (R01529, EC 5.1.3.1). Catalysed by ribulose-phosphate 3-epimerase: rpe (118366798), 118386217.
5) From the product of step 3: D-Ribulose 5-phosphate <=> D-Ribose 5-phosphate. D-Ribose 5-phosphate <=> D-Ribulose 5-phosphate (R01056, EC 5.3.1.6). Catalysed by ribose 5-phosphate isomerase A: rpia (118379577), 118382513.
6) D-Ribose 5-phosphate + D-Xylulose 5-phosphate <=> Sedoheptulose 7-phosphate + D-Glyceraldehyde 3-phosphate. Sedoheptulose 7-phosphate + D-Glyceraldehyde 3-phosphate <=> D-Ribose 5-phosphate + D-Xylulose 5-phosphate (R01641, EC 2.2.1.1). Catalysed by transketolase: 118359700, 118360496, 118361332, 118372824, 118381487, 118400517.
7) Sedoheptulose 7-phosphate + D-Glyceraldehyde 3-phosphate <=> D-Erythrose 4-phosphate + D-Fructose 6-phosphate (R08575, EC 2.2.1.2). Catalysed by transaldolase: 118372579, 118372580.
8) D-Erythrose 4-phosphate + D-Xylulose 5-phosphate <=> D-Fructose 6-phosphate + D-Glyceraldehyde 3-phosphate. D-Fructose 6-phosphate + D-Glyceraldehyde 3-phosphate <=> D-Erythrose 4-phosphate + D-Xylulose 5-phosphate (R01067, EC 2.2.1.1). Catalysed by transketolase: 118359700, 118360496, 118361332, 118372824, 118381487, 118400517.
9) D-Fructose 6-phosphate <=> alpha-D-Glucose 6-phosphate. alpha-D-Glucose 6-phosphate <=> D-Fructose 6-phosphate (R13199, EC 5.3.1.9). Catalysed by glucose-6-phosphate isomerase: 118360722, 118381004, gpia (118395930).
10) alpha-D-Glucose 6-phosphate <=> beta-D-Glucose 6-phosphate (R02739, EC 5.3.1.9). Catalysed by glucose-6-phosphate isomerase: 118360722, 118381004, gpia.

Further reactions
- D-Fructose 6-phosphate => D-Fructose 1,6-bisphosphate. ATP + D-Fructose 6-phosphate <=> ADP + D-Fructose 1,6-bisphosphate (R00756, EC 2.7.1.11). Catalysed by 6-phosphofructokinase 1: 118360347, 118360419, pfkpa (118361582), 118372466, pfkla (118376718), 118388561, 118394602, 118402164.
- D-Fructose 1,6-bisphosphate <=> D-Glyceraldehyde 3-phosphate. D-Fructose 1,6-bisphosphate <=> Glycerone phosphate + D-Glyceraldehyde 3-phosphate (R01068, EC 4.1.2.13). Catalysed by fructose-bisphosphate aldolase, class I: 118357595, 118358944, 118363383, 118363770, 118364174, 118376231, aldoaa (118384272), 118397452, aldocb (127928738).
- D-Ribose 5-phosphate <=> 5-Phospho-alpha-D-ribose 1-diphosphate. ATP + D-Ribose 5-phosphate <=> AMP + 5-Phospho-alpha-D-ribose 1-diphosphate (R01049, EC 2.7.6.1). Catalysed by ribose-phosphate pyrophosphokinase: 118363803, 118372293, 118376616, 118376820, 118390189, prps1a (118391250).
- D-Fructose 1,6-bisphosphate => D-Fructose 6-phosphate. D-Fructose 1,6-bisphosphate + H2O <=> D-Fructose 6-phosphate + Orthophosphate (R00762, EC 3.1.3.11). Catalysed by fructose-1,6-bisphosphatase I: fbp1a (118380689), 118387866, 118391506, fbp2 (127907094).
- alpha-D-Glucose 6-phosphate <=> beta-D-Fructose 6-phosphate (R02740, EC 5.3.1.9). Catalysed by glucose-6-phosphate isomerase: 118360722, 118381004, gpia.
- D-Gluconic acid => 6-Phospho-D-gluconate. ATP + D-Gluconic acid <=> ADP + 6-Phospho-D-gluconate (R01737, EC 2.7.1.12). Catalysed by gluconokinase: 118392874.
- D-Glycerate => 2-Phospho-D-glycerate. D-Glycerate + ATP <=> 2-Phospho-D-glycerate + ADP (R08572, EC 2.7.1.165). Catalysed by glycerate 2-kinase: 118389625.
- D-Glucono-1,5-lactone => D-Gluconic acid. D-Glucono-1,5-lactone + H2O <=> D-Gluconic acid (R01519, EC 3.1.1.17). Catalysed by gluconolactonase: rgn (118376907).
- D-Ribose <=> D-Ribose 5-phosphate. ATP + D-Ribose <=> ADP + D-Ribose 5-phosphate (R01051, EC 2.7.1.15). Catalysed by ribokinase: 118361841, rbks (118368567).
- alpha-D-Ribose 1-phosphate <=> D-Ribose 5-phosphate (R01057, EC 5.4.2.2, 5.4.2.7). Catalysed by phosphoglucomutase: 118358860, 118393744, 118401713; phosphoglucomutase / phosphopentomutase: pgm2 (127917093).
- Sedoheptulose => Sedoheptulose 7-phosphate. ATP + Sedoheptulose <=> ADP + Sedoheptulose 7-phosphate (R01844, EC 2.7.1.14). Catalysed by sedoheptulokinase: shpk (118391149).
- 2-Deoxy-D-ribose 1-phosphate <=> 2-Deoxy-D-ribose 5-phosphate (R02749, EC 5.4.2.7). Catalysed by phosphoglucomutase / phosphopentomutase: pgm2.
- 2-Deoxy-D-ribose 5-phosphate <=> D-Glyceraldehyde 3-phosphate. 2-Deoxy-D-ribose 5-phosphate <=> D-Glyceraldehyde 3-phosphate + Acetaldehyde (R01066, EC 4.1.2.4). Catalysed by deoxyribose-phosphate aldolase: dera (127923737).
- Deoxyribose <=> 2-Deoxy-D-ribose 5-phosphate. 2-Deoxy-D-ribose 5-phosphate + ADP <=> Deoxyribose + ATP (R02750, EC 2.7.1.15). Catalysed by ribokinase: 118361841, rbks.

Compounds on the reference map, across all species
Pyruvate; D-Glucose; D-Fructose 6-phosphate; D-Ribose 5-phosphate; D-Glyceraldehyde 3-phosphate; 5-Phospho-alpha-D-ribose 1-diphosphate; D-Ribose; 3-Phospho-D-glycerate; D-Glucono-1,5-lactone; D-Ribulose 5-phosphate; 2-Dehydro-3-deoxy-D-gluconate; beta-D-Glucose; D-Xylulose 5-phosphate; D-Gluconic acid; D-Glycerate; D-Erythrose 4-phosphate; 6-Phospho-D-gluconate; D-Fructose 1,6-bisphosphate; D-Glyceraldehyde; alpha-D-Ribose 1-phosphate; 2-Phospho-D-glycerate; alpha-D-Glucose 6-phosphate; 2-Deoxy-D-ribose 1-phosphate; 2-Deoxy-D-ribose 5-phosphate; D-Ribose 1,5-bisphosphate; beta-D-Glucose 6-phosphate; D-Ribulose 1,5-bisphosphate; 6-Phospho-2-dehydro-D-gluconate; D-Glucono-1,5-lactone 6-phosphate; Deoxyribose; Sedoheptulose; 2-Amino-2-deoxy-D-gluconate; 2-Dehydro-3-deoxy-6-phospho-D-gluconate; Sedoheptulose 7-phosphate; D-arabino-Hex-3-ulose 6-phosphate; 2-Keto-D-gluconic acid; D-Glucosaminate-6-phosphate

Modules complete in this genome
- Pentose phosphate pathway (Pentose phosphate cycle) (M00004)
- PRPP biosynthesis, ribose-5P => PRPP (M00005)
- Pentose phosphate pathway, oxidative phase, glucose-6P => ribulose-5P (M00006)
- Pentose phosphate pathway, non-oxidative phase, fructose-6P => ribose-5P (M00007)

Related pathways
- Glycolysis / Gluconeogenesis; Pentose and glucuronate interconversions; Galactose metabolism; Purine metabolism; Pyrimidine metabolism; Histidine metabolism; Glyoxylate and dicarboxylate metabolism; Vitamin B6 metabolism
